Organism: Micromonas pusilla CCMP1545
Source: MpusillaCyc enzyme list, placed on PMN pathways by enzyme name (computationally predicted pathway/genome database)

Reactions in order:
1. glycerone phosphate + oleoyl-CoA => 1-oleoyl-2-lyso-glycerone phosphate + coenzyme A (EC 2.3.1.42)
   no enzyme is linked to this step in the database
2. 1-oleoyl-2-lyso-glycerone phosphate + NADPH + H+ => 1-oleoyl-sn-glycerol 3-phosphate + NADP+ (EC 1.1.1.101)
   no enzyme is linked to this step in the database
   follows step 4
3. 1-oleoyl-sn-glycerol 3-phosphate + oleoyl-CoA => bisoleoyl phosphatidate + coenzyme A (EC 2.3.1.51)
   no enzyme is linked to this step in the database
   follows step 4
4. sn-glycerol 3-phosphate + oleoyl-CoA => 1-oleoyl-sn-glycerol 3-phosphate + coenzyme A (EC 2.3.1.15)
   no enzyme is linked to this step in the database
   follows step 5
5. glycerone phosphate + NADH + H+ => sn-glycerol 3-phosphate + NAD+ (EC 1.1.1.8)
   enzyme: glycerol 3-phosphate dehydrogenase, encoded by MICPUC2.GENEWISE1PLUS.C_80546
   enzyme: Glycerol-3-phosphate dehydrogenase, encoded by GW1.9.200.1, GM1.5512_G

Genes (3): MICPUC2.GENEWISE1PLUS.C_80546, GW1.9.200.1, GM1.5512_G

Pathway name: phosphatidate biosynthesis (yeast)

Identifier: PWY-7411
Pathway class: Phospholipid Biosynthesis
Linked pathways: glycerone phosphate -> glycolysis; bisoleoyl phosphatidate -> phospholipid remodeling (phosphatidate) -> diacylglycerol and triacylglycerol biosynthesis -> CDP-diacylglycerol biosynthesis I
Evidence in the reference record: experimental
References: PMID 22910056, 21275641, 9370313, 10617610, 11544256, 1499720, 19150427, 2542283, 9401016, 10049376, 20332534, 16135509, 16267052, 20016004, 8408076, 1767529, 22090344

Summary (from the reference record of this pathway):
Phosphatidate (PA) is a central metabolite for the biosynthesis of triacylglycerols and major phospholipids such as phosphatidylcholine (PC), phosphatidylethanolamine (PE), phosphatidylserine (PS) and phosphatidylinositol (PI), the latter being synthesized through the metabolization of PA via the CDP-diacylglycerol pathway (see CDP-diacylglycerol biosynthesis I) [PMID 20332534]. Phosphatidate is known to be synthesized in yeast [PMID 10049376, 9401016] and mammals [PMID 9370313] by two pathways, one pathway takes the route via sn-glycerol 3-phosphate (G3P) (see phosphatidate biosynthesis II (the glycerol-3-phosphate pathway)) and the other pathway produces phosphatidate through glycerone phosphate (DHAP) (see phosphatidate biosynthesis I (the dihydroxyacetone pathway)). 

The impact of phosphatidate on the regulation of phospholipid biosynthesis has been under investigation for some time. It could be demonstrated that the transcriptional regulation of gene expression in Saccharomyces cerevisiae is subject to the content of phosphatidate in the cell which controls the biochemistry of enzymes active in the synthesis of phospholipids [PMID 21275641]. The formation of diacylglycerol (DAG), a precursor for triacylglycerol (TAG) and phospholipid biosynthesis, is catalyzed both by the triacylglycerol lipase TGL4 [PMID 16135509] and phosphatidate phosphatase PAH1 [PMID 2542283], the former catalyzing the degradation of TAG and the latter forming DAG by dephosphorylation of phosphatidate (PA). Both enzymes are regulated in their activity through a cyclin-dependent kinase (CDK1/CDC28) which phosphorylates both enzymes resulting in the activation of TGL4 and inactivation of PAH1 indicating their control of the flux in the DAG/TAG pathway, the gateway to phospholipids synthesis [PMID 19150427, 22910056]. 

In the G3P pathway glycerone phosphate is reduced to sn-glycerol 3-phosphate which is catalyzed by the NAD-dependent glycerol-3-phosphate dehydrogenase encoded in yeast by GPD1 [PMID 1499720]. Glycerol-3-phosphate is then the substrate for the two enzymes expressing dual glycerol-3-phosphate O-acyltransferase/dihydroxyacetone phosphate acyltransferase activity, i.e. SCT1p and GPT2p [PMID 11544256] which results in the formation of an lyso-phosphatidate. In the DHAP branch the latter enzymes also catalyze the esterification of glycerone phosphate with a fatty acid forming a lyso-glycerone phosphate which is subsequently reduced by the 1-acyl dihydroxyacetone phosphate reductase encoded by AYR1 [PMID 10617610] yielding the corresponding lyso-phosphatidate. In the last step of the pathway lyso-phosphatidate undergoes another acylation which forms the key product for phospholipid biosynthesis, i.e. phosphatidate. Because of the central metabolic position of phosphatidate it is not unexpected that many of the lyso-phospholipid acyltransferases accept lyso-phosphatidate, e.g. 1-oleoyl-sn-glycerol 3-phosphate as substrate and re-esterify it to the corresponding phosphatidate molecular species, e.g. bisoleoyl phosphatidate with varying efficiency. Besides the triacylglycerol lipases TGL4p [PMID 16135509, 16267052, 20332534] and TGL5p [PMID 16135509, 20016004] which also demonstrated oleoyl-CoA:lysophosphatidate acyltransferase (LPAT) activity the major LPATs in Saccharomyces cerevisiae are SLC1p [PMID 8408076, 1767529] and LOA1p [PMID 22090344] which have both a dual location at the endoplasmatic reticulum and lipid droplets in the yeast cell.
